Fe-Mo cofactor biosynthesis in Methanothrix harundinacea 6Ac

Class: Cofactor biosynthesis. Proteins placed by automatic annotation (unreviewed entries).

Other members. Genes: Mhar_0960 (G7WLM8)
